Cellular respiration > oxidative phosphorylation > cytochrome c > CCM cytochrome c maturation system (system I) > CcmABC complex
Calamus simplicifolius, MapMan bin assignment (PLAZA 5.0)

Identifier: 2.4.4.2.1
Parent bin: Cellular respiration > oxidative phosphorylation > cytochrome c > CCM cytochrome c maturation system (system I)
Child terms with annotated genes: Cellular respiration > oxidative phosphorylation > cytochrome c > CCM cytochrome c maturation system (system I) > CcmABC complex > ATP-binding component CcmA (1)

Cellular respiration > oxidative phosphorylation > cytochrome c > CCM cytochrome c maturation system (system I) > CcmABC complex > ATP-binding component CcmA (1):
CALSI_Maker00035394
